A KEGG organism pathway
Organism: Candidatus Planktophila lacus (Prokaryotes > Bacteria > Actinomycetota > Planktophila)
Projected from a reference pathway through KEGG orthologs, so not all of it need apply to this organism.

## Interactions and regulation (reference wiring, genes placed by orthology)
* A1s21148_01495 [MMAB] activates Cob(II)alamin by binding.

## Genes
* A1s21148_01495: cob(I)alamin adenosyltransferase [K00798; EC 2.5.1.17]
* A1s21148_03590: 5-methyltetrahydrofolate--homocysteine methyltransferase [K00548; EC 2.1.1.13]

This pathway is Cobalamin transport and metabolism - Candidatus Planktophila lacus.
KEGG pathway plan04980
Class: Organismal Systems > Digestive system
